# Propanoate metabolism - Mycobacteroides chelonae
KEGG pathway mche00640
Organism: Mycobacteroides chelonae (Prokaryotes > Bacteria > Actinomycetota > Mycobacteroides)
Projected from a reference pathway through KEGG orthologs, so not all of it need apply to this organism.
Only part of this genome's gene assignments is listed here.
Class: Metabolism > Carbohydrate metabolism

Propanoyl-CoA metabolism, propanoyl-CoA => succinyl-CoA (module M00741, complete in this genome):
Step 1: Propanoyl-CoA => (S)-Methylmalonyl-CoA. ATP + Propanoyl-CoA + HCO3- <=> ADP + Orthophosphate + (S)-Methylmalonyl-CoA (R01859, EC 6.4.1.3). Catalysed by acetyl-CoA/propionyl-CoA/long-chain acyl-CoA carboxylase, biotin carboxylase, biotin carboxyl carrier protein: BB28_18620; acetyl-CoA/propionyl-CoA carboxylase carboxyl transferase subunit: BB28_09680; propionyl-CoA/long-chain acyl-CoA carboxylase carboxyl transferase subunit: BB28_18545; acyl-CoA carboxylase epsilon subunit: BB28_18550.
Step 2: (S)-Methylmalonyl-CoA <=> (R)-Methylmalonyl-CoA. (R)-Methylmalonyl-CoA <=> (S)-Methylmalonyl-CoA (R02765, EC 5.1.99.1). Catalysed by methylmalonyl-CoA/ethylmalonyl-CoA epimerase: BB28_07280.
Step 3: (R)-Methylmalonyl-CoA <=> Succinyl-CoA (R00833, EC 5.4.99.2). Catalysed by methylmalonyl-CoA mutase: BB28_13530, BB28_13535.

Further reactions:
- Propanoyl-CoA <=> Propenoyl-CoA. Propanoyl-CoA + Oxygen <=> Propenoyl-CoA + Hydrogen peroxide (R12356, EC 1.3.3.6). Catalysed by acyl-CoA oxidase: BB28_18350.
- Propenoyl-CoA <=> 3-Hydroxypropionyl-CoA. 3-Hydroxypropionyl-CoA <=> Propenoyl-CoA + H2O (R03045, EC 4.2.1.17). Catalysed by enoyl-CoA hydratase: BB28_13665; 3-hydroxyacyl-CoA dehydrogenase / enoyl-CoA hydratase / 3-hydroxybutyryl-CoA epimerase: BB28_03965.
- 3-Oxopropanoate => Acetyl-CoA. 3-Oxopropanoate + CoA + NAD+ <=> Acetyl-CoA + CO2 + NADH + H+ (R00705, EC 1.2.1.18, 1.2.1.27). Catalysed by malonate-semialdehyde dehydrogenase (acetylating) / methylmalonate-semialdehyde dehydrogenase: BB28_05905.
- 3-Oxopropanoate => Acetyl-CoA. 3-Oxopropanoate + CoA + NADP+ <=> Acetyl-CoA + CO2 + NADPH + H+ (R00706, EC 1.2.1.18). Catalysed by malonate-semialdehyde dehydrogenase (acetylating) / methylmalonate-semialdehyde dehydrogenase: BB28_05905.
- Oxaloacetate + Propanoyl-CoA <=> 2-Methylcitrate. 2-Methylcitrate + CoA <=> Propanoyl-CoA + Oxaloacetate + H2O (R00931, EC 2.3.3.5). Catalysed by 2-methylcitrate synthase: BB28_23565.
- 2-Methylcitrate => (Z)-But-2-ene-1,2,3-tricarboxylate. 2-Methylcitrate <=> (Z)-But-2-ene-1,2,3-tricarboxylate + H2O (R04424, EC 4.2.1.79). Catalysed by 2-methylcitrate dehydratase: BB28_23555.
- (Z)-But-2-ene-1,2,3-tricarboxylate <=> (2S,3R)-3-Hydroxybutane-1,2,3-tricarboxylate. (2S,3R)-3-Hydroxybutane-1,2,3-tricarboxylate <=> (Z)-But-2-ene-1,2,3-tricarboxylate + H2O (R04425, EC 4.2.1.99). Catalysed by aconitate hydratase A / 2-methylisocitrate dehydratase: acnA (BB28_13630).
- (2S,3R)-3-Hydroxybutane-1,2,3-tricarboxylate <=> Succinate. (2S,3R)-3-Hydroxybutane-1,2,3-tricarboxylate <=> Pyruvate + Succinate (R00409, EC 4.1.3.30). Catalysed by isocitrate/methylisocitrate lyase: BB28_21090; methylisocitrate lyase: BB28_23560.
- Propanoyl-CoA <=> Propionyladenylate. Propionyladenylate + CoA <=> AMP + Propanoyl-CoA (R00926, EC 6.2.1.1). Catalysed by acetyl-CoA synthetase: BB28_02130.
- Propionyladenylate <=> Propanoate. ATP + Propanoate <=> Diphosphate + Propionyladenylate (R01354, EC 6.2.1.1). Catalysed by acetyl-CoA synthetase: BB28_02130.
- Propanoyl phosphate <=> Propanoyl-CoA. Propanoyl-CoA + Orthophosphate <=> Propanoyl phosphate + CoA (R00921, EC 2.3.1.8). Catalysed by phosphate acetyltransferase: BB28_21775.
- Thiamin diphosphate + 2-Oxobutanoate => 2-(alpha-Hydroxypropyl)thiamine diphosphate. 2-Oxobutanoate + Thiamin diphosphate <=> 2-(alpha-Hydroxypropyl)thiamine diphosphate + CO2 (R10996, EC 1.2.4.4). Catalysed by 2-oxoisovalerate dehydrogenase E1 component subunit alpha: BB28_24655; 2-oxoisovalerate dehydrogenase E1 component subunit beta: BB28_24650.
- 2-(alpha-Hydroxypropyl)thiamine diphosphate + Enzyme N6-(lipoyl)lysine <=> Enzyme N6-(S-propyldihydrolipoyl)lysine + Thiamin diphosphate (R10997, EC 1.2.4.4). Catalysed by 2-oxoisovalerate dehydrogenase E1 component subunit alpha: BB28_24655; 2-oxoisovalerate dehydrogenase E1 component subunit beta: BB28_24650.
- Enzyme N6-(S-propyldihydrolipoyl)lysine => Enzyme N6-(dihydrolipoyl)lysine + Propanoyl-CoA. Propanoyl-CoA + Enzyme N6-(dihydrolipoyl)lysine <=> CoA + Enzyme N6-(S-propyldihydrolipoyl)lysine (R10998, EC 2.3.1.168). Catalysed by 2-oxoisovalerate dehydrogenase E2 component (dihydrolipoyl transacylase): BB28_24645.
- Enzyme N6-(dihydrolipoyl)lysine => Enzyme N6-(lipoyl)lysine. Enzyme N6-(dihydrolipoyl)lysine + NAD+ <=> Enzyme N6-(lipoyl)lysine + NADH + H+ (R07618, EC 1.8.1.4). Catalysed by dihydrolipoyl dehydrogenase: BB28_21270.
- Propanoate <=> Propanoyl phosphate. ATP + Propanoate <=> ADP + Propanoyl phosphate (R01353, EC 2.7.2.1). Catalysed by acetate kinase: BB28_21770.
- beta-Alanine <=> 3-Oxopropanoate. beta-Alanine + 2-Oxoglutarate <=> 3-Oxopropanoate + L-Glutamate (R00908, EC 2.6.1.19). Catalysed by 4-aminobutyrate aminotransferase: BB28_08265; 4-aminobutyrate aminotransferase / (S)-3-amino-2-methylpropionate transaminase / 5-aminovalerate transaminase: BB28_21670.
- Acetyl-CoA => Malonyl-CoA. ATP + Acetyl-CoA + HCO3- <=> ADP + Orthophosphate + Malonyl-CoA (R00742, EC 6.4.1.2). Catalysed by acetyl-CoA carboxylase biotin carboxyl carrier protein: BB28_18125; acetyl-CoA/propionyl-CoA/long-chain acyl-CoA carboxylase, biotin carboxylase, biotin carboxyl carrier protein: BB28_18620; acetyl-CoA/propionyl-CoA carboxylase carboxyl transferase subunit: BB28_09680.
- (S)-Methylmalonate semialdehyde => Propanoyl-CoA. (S)-Methylmalonate semialdehyde + CoA + NAD+ <=> Propanoyl-CoA + CO2 + NADH + H+ (R00935, EC 1.2.1.27). Catalysed by malonate-semialdehyde dehydrogenase (acetylating) / methylmalonate-semialdehyde dehydrogenase: BB28_05905.
- Succinate <=> Succinyl-CoA. ATP + Succinate + CoA <=> ADP + Orthophosphate + Succinyl-CoA (R00405, EC 6.2.1.5). Catalysed by succinyl-CoA synthetase alpha subunit: BB28_05275; succinyl-CoA synthetase beta subunit: BB28_05270.

Modules complete in this genome:
- Propanoyl-CoA metabolism, propanoyl-CoA => succinyl-CoA (M00741)
- Methylcitrate cycle (M00982)
